# Multi-process regulation > TOR (Target Of Rapamycin) signalling > TOR kinase substrates > TOR-dependent ribosomal protein S6 kinase (S6K)

Organism: Daucus carota
Source: MapMan bin assignment (PLAZA 5.0)

Genes assigned to this bin (1):
- DCAR_015330

Identifier: 27.10.2.1
Parent bin: Multi-process regulation > TOR (Target Of Rapamycin) signalling > TOR kinase substrates
